DNA replication - Amycolatopsis keratiniphila
KEGG pathway aoi03030
Organism: Amycolatopsis keratiniphila (Prokaryotes > Bacteria > Actinomycetota > Amycolatopsis)
Projected from a reference pathway through KEGG orthologs, so not all of it need apply to this organism.
Class: Genetic Information Processing > Replication and repair

Genes
  dnaQ (AORI_5718): DNA polymerase III subunit epsilon [K02342; EC 2.7.7.7]
  dnaE (AORI_5777): DNA polymerase III subunit alpha [K02337; EC 2.7.7.7]
  dnaE (AORI_6476): DNA polymerase III subunit alpha [K02337; EC 2.7.7.7]
  dnaX (AORI_7690): DNA polymerase III subunit gamma/tau [K02343; EC 2.7.7.7]
  holB (AORI_7563): DNA polymerase III subunit delta' [K02341; EC 2.7.7.7]
  holA (AORI_2020): DNA polymerase III subunit delta [K02340; EC 2.7.7.7]
  dnaN (AORI_7623): DNA polymerase III subunit beta [K02338; EC 2.7.7.7]
  dnaN (AORI_0002): DNA polymerase III subunit beta [K02338; EC 2.7.7.7]
  dnaB (AORI_8054): replicative DNA helicase [K02314; EC 5.6.2.3]
  dnaG (AORI_2110): DNA primase [K02316; EC 2.7.7.101]
  ssb (AORI_5556): single-strand DNA-binding protein [K03111]
  ssb (AORI_8046): single-strand DNA-binding protein [K03111]
  ssb (AORI_1907): single-strand DNA-binding protein [K03111]
  rnhA (AORI_3090): ribonuclease HI [K03469; EC 3.1.26.4]
  AORI_1167: bifunctional RNase H/acid phosphatase [K22316; EC 3.1.26.4, 3.1.3.73]
  rnhB (AORI_5914): ribonuclease HII [K03470; EC 3.1.26.4]
  polA (AORI_5164): DNA polymerase I [K02335; EC 2.7.7.7]
  ligA (AORI_6253): DNA ligase (NAD+) [K01972; EC 6.5.1.2]
  ligA (AORI_4059): DNA ligase (NAD+) [K01972; EC 6.5.1.2]
